One subsystem of AGORA2 Fusobacterium perfoetens ATCC 29250, a genome-scale metabolic model of Fusobacterium perfoetens ATCC 29250, version 2.01: 14 reactions and 14 genes.

1. 5-deoxyadenosine nuclosidase
   5-Deoxyadenosine + Water -> 5-deoxyribose + Adenine  (cytosol)

2. allophanate hydrolase, EC 3.5.1.54
   Allophanate + Water + 3 proton -> 2 Carbon dioxide + 2 Ammonium  (cytosol)
   Genes: pxpB and T364_RS0104180

3. amidase, EC 3.5.1.4
   4-Guanidinobutanamide + Water -> 4-Guanidinobutanoate + Ammonium  (cytosol)
   Genes: T364_RS0109120

4. amidase, EC 3.5.1.4
   Water + 2-Phenylacetamide -> Ammonium + phenylacetate  (cytosol)
   Genes: T364_RS0109120

5. amidase, EC 3.5.1.4
   Acetamide + Water -> Acetate + Ammonium  (cytosol)
   Genes: T364_RS0109120

6. amidase, EC 3.5.1.4
   Acrylamide + Water -> acrylate + Ammonium  (cytosol)
   Genes: T364_RS0109120

7. arginine decarboxylase, EC 4.1.1.19
   L-arginine + proton -> agmatinium(2+) + Carbon dioxide  (cytosol)
   Genes: T364_RS0106380

8. L-Erythro-4-Hydroxyglutamate:2-Oxoglutarate Aminotransferase, EC 2.6.1.1
   2-Oxoglutarate + erythro-4-hydroxy-L-glutamate(1-) -> 4-hydroxy-2-oxoglutarate(2-) + L-glutamate  (cytosol)
   Genes: T364_RS10790 or T364_RS0103250 or T364_RS0102700 or T364_RS0104305 or T364_RS0108545

9. 2-dehydro-3-deoxy-phosphogluconate aldolase, EC 4.1.2.14
   4-hydroxy-2-oxoglutarate(2-) <-> glyoxylate + Pyruvate  (cytosol)
   Genes: T364_RS0100220 and T364_RS0100220

10. glutamate 5-kinase, EC 2.7.2.11
   ATP + L-glutamate -> ADP + L-Glutamate 5-phosphate  (cytosol)
   Genes: proB

11. Glutamate-5-semialdehyde dehydrogenase, reversible, EC 1.2.1.41
   L-Glutamate 5-phosphate + proton + Nicotinamide adenine dinucleotide phosphate - reduced <-> L-Glutamate 5-semialdehyde + Nicotinamide adenine dinucleotide phosphate + hydrogenphosphate  (cytosol)
   Genes: T364_RS0108490

12. methylthioadenosine nucleosidase, EC 3.2.2.16
   5-Methylthioadenosine + Water -> 5-Methylthio-D-ribose + Adenine  (cytosol)
   Genes: T364_RS0103130 and T364_RS0103130

13. L-ProlineNADP+ 5-oxidoreductase, EC 1.5.1.2
   Nicotinamide adenine dinucleotide phosphate + L-proline <-> 1-Pyrroline-5-carboxylate + 2 proton + Nicotinamide adenine dinucleotide phosphate - reduced  (cytosol)
   Genes: proC

14. L-ProlineNAD+ 5-Oxidoreductase, EC 1.5.1.2, 1.5.99.8
   Nicotinamide adenine dinucleotide + L-proline -> 1-Pyrroline-5-carboxylate + 2 proton + Nicotinamide adenine dinucleotide - reduced  (cytosol)
   Genes: proC

Subsystem: Arginine and proline metabolism